L-glutamate biosynthesis via GLT pathway in Corchorus capsularis

Class: Amino-acid biosynthesis. Proteins placed by automatic annotation (unreviewed entries).

Sub-pathway: L-glutamate from 2-oxoglutarate and L-glutamine (NAD(+) route)
Step 1 of 1: glutamate synthase (NADH) (EC 1.4.1.14). Genes: CCACVL1_08410 (A0A1R3J0U3)
  2 L-glutamate + NAD(+) = L-glutamine + 2-oxoglutarate + NADH + H(+) [RHEA:13753]
